Organism: Myripristis murdjan. Proteins placed by automatic annotation (unreviewed entries).

Sub-pathway: (S)-3-hydroxy-3-methylglutaryl-CoA from 3-isovaleryl-CoA
Step 1 of 3: isovaleryl-CoA dehydrogenase (EC 1.3.8.4); short-chain acyl-CoA dehydrogenase (EC 1.3.8.1). Genes: ivd (A0A667YQA9)
  3-methylbutanoyl-CoA + oxidized [electron-transfer flavoprotein] + H(+) = 3-methylbut-2-enoyl-CoA + reduced [electron-transfer flavoprotein] [RHEA:12276]
  butanoyl-CoA + oxidized [electron-transfer flavoprotein] + H(+) = (2E)-butenoyl-CoA + reduced [electron-transfer flavoprotein] [RHEA:24004]
  pentanoyl-CoA + oxidized [electron-transfer flavoprotein] + H(+) = (2E)-pentenoyl-CoA + reduced [electron-transfer flavoprotein] [RHEA:43456]
  hexanoyl-CoA + oxidized [electron-transfer flavoprotein] + H(+) = (2E)-hexenoyl-CoA + reduced [electron-transfer flavoprotein] [RHEA:43464]
Step 1 of 3: isovaleryl-CoA dehydrogenase (EC 1.3.8.4); short-chain acyl-CoA dehydrogenase (EC 1.3.8.1). Genes: ivd (A0A667YQC0)
  3-methylbutanoyl-CoA + oxidized [electron-transfer flavoprotein] + H(+) = 3-methylbut-2-enoyl-CoA + reduced [electron-transfer flavoprotein] [RHEA:12276]
  butanoyl-CoA + oxidized [electron-transfer flavoprotein] + H(+) = (2E)-butenoyl-CoA + reduced [electron-transfer flavoprotein] [RHEA:24004]
  hexanoyl-CoA + oxidized [electron-transfer flavoprotein] + H(+) = (2E)-hexenoyl-CoA + reduced [electron-transfer flavoprotein] [RHEA:43464]
  pentanoyl-CoA + oxidized [electron-transfer flavoprotein] + H(+) = (2E)-pentenoyl-CoA + reduced [electron-transfer flavoprotein] [RHEA:43456]
Step 1 of 3: isovaleryl-CoA dehydrogenase (EC 1.3.8.4); short-chain acyl-CoA dehydrogenase (EC 1.3.8.1). Genes: ivd (A0A667ZB58)
  3-methylbutanoyl-CoA + oxidized [electron-transfer flavoprotein] + H(+) = 3-methylbut-2-enoyl-CoA + reduced [electron-transfer flavoprotein] [RHEA:12276]
  pentanoyl-CoA + oxidized [electron-transfer flavoprotein] + H(+) = (2E)-pentenoyl-CoA + reduced [electron-transfer flavoprotein] [RHEA:43456]
  hexanoyl-CoA + oxidized [electron-transfer flavoprotein] + H(+) = (2E)-hexenoyl-CoA + reduced [electron-transfer flavoprotein] [RHEA:43464]
  butanoyl-CoA + oxidized [electron-transfer flavoprotein] + H(+) = (2E)-butenoyl-CoA + reduced [electron-transfer flavoprotein] [RHEA:24004]
Step 1 of 3: isovaleryl-CoA dehydrogenase (EC 1.3.8.4); short-chain acyl-CoA dehydrogenase (EC 1.3.8.1). Genes: ivd (A0A667Z295)
  3-methylbutanoyl-CoA + oxidized [electron-transfer flavoprotein] + H(+) = 3-methylbut-2-enoyl-CoA + reduced [electron-transfer flavoprotein] [RHEA:12276]
  hexanoyl-CoA + oxidized [electron-transfer flavoprotein] + H(+) = (2E)-hexenoyl-CoA + reduced [electron-transfer flavoprotein] [RHEA:43464]
  butanoyl-CoA + oxidized [electron-transfer flavoprotein] + H(+) = (2E)-butenoyl-CoA + reduced [electron-transfer flavoprotein] [RHEA:24004]
  pentanoyl-CoA + oxidized [electron-transfer flavoprotein] + H(+) = (2E)-pentenoyl-CoA + reduced [electron-transfer flavoprotein] [RHEA:43456]
Step 2 of 3: methylcrotonoyl-CoA carboxylase (EC 6.4.1.4). Genes: mccc2 (A0A667ZG53)
  3-methylbut-2-enoyl-CoA + hydrogencarbonate + ATP = 3-methyl-(2E)-glutaconyl-CoA + ADP + phosphate + H(+) [RHEA:13589]

Pathway: L-leucine degradation (amino-acid degradation) in Myripristis murdjan.
